AMP biosynthesis via de novo pathway in Hoylesella buccalis ATCC 35310

Class: Purine metabolism. Proteins placed by automatic annotation (unreviewed entries).

Sub-pathway: AMP from IMP
Step 1 of 2: adenylosuccinate synthase (EC 6.3.4.4). Genes: purA (HMPREF0650_1030, D1W339)
  IMP + L-aspartate + GTP = N(6)-(1,2-dicarboxyethyl)-AMP + GDP + phosphate + 2 H(+) [RHEA:15753]
Step 2 of 2: adenylosuccinate lyase (EC 4.3.2.2). Genes: purB (HMPREF0650_1722, D1W5S3)
  (2S)-2-[5-amino-1-(5-phospho-beta-D-ribosyl)imidazole-4-carboxamido]succinate = 5-amino-1-(5-phospho-beta-D-ribosyl)imidazole-4-carboxamide + fumarate [RHEA:23920]
  N(6)-(1,2-dicarboxyethyl)-AMP = fumarate + AMP [RHEA:16853]
